Organism: Lotus japonicus
Source: MapMan bin assignment (MapMan store resource 543)

Genes assigned to this bin (1):
- lotjagi2g1v0285500

MapMan bin: Protein translocation > nucleus > nucleocytoplasmic transport > nuclear transport receptor activities > import karyopherin (IMB5)
Identifier: 23.5.2.1.5
Parent bin: Protein translocation > nucleus > nucleocytoplasmic transport > nuclear transport receptor activities
